# Mannose type O-glycan biosynthesis - Streptomyces griseus
KEGG pathway sgr00515
Organism: Streptomyces griseus (Prokaryotes > Bacteria > Actinomycetota > Streptomyces)
Genes are placed on KEGG's reference pathway by orthology. The organism may not use every step.
Class: Metabolism > Glycan biosynthesis and metabolism

Biosynthesis of mammalian O-mannosyl glycans is initiated by the transfer of mannose from mannose-P-Dol to serine or threonine residue, followed by extensions with N-acetylglucosamine (GlcNAc) and galactose (Gal) to generate core M1, M2 and M3 glycans. Core M1 and M2 glycans can then be further attached by fucose residues, sialic acid terminals and sulfatded glucuroinc acid terminals. Core M3 glycan is involved in the synthesis of alpha-dystroglycan, a heavily glycosylated protein found in muscle and brain tissues. Core M3 glycan contains a tandem repeat of ribitol 5-phosphate (Rbo5P) and -alpha3-GlcA-beta3-Xyl- repeating structures. Defects of genes encoding core glycans and modified core M3 glycans are associated with various congenital diseases, such as muscular dystrophies caused by reduced O-mannosylation of alpha-dystroglycan in skeletal muscles.

## Reactions
- Dolichyl phosphate D-mannose + [Protein]-L-serine => (Man)1 (Ser/Thr)1. Dolichyl phosphate D-mannose + [Protein]-L-serine <=> Dolichyl phosphate + G13027 (R07620, EC 2.4.1.109). Catalysed by dolichyl-phosphate-mannose-protein mannosyltransferase: SGR_4346.
